Photosynthesis > photophosphorylation > Cytb6/f to PS-I electron carriers > cytochrome hemoprotein (Cytc6a)
Actinidia chinensis, MapMan bin assignment (PLAZA 5.0)

Identifier: 1.1.3.2
Parent bin: Photosynthesis > photophosphorylation > Cytb6/f to PS-I electron carriers

Genes assigned to this bin (1):
- Actinidia22392
